Plant reproduction > gametogenesis > female gametophyt > co-chaperone (GFA2)
Chenopodium quinoa, MapMan bin assignment (MapMan store resource 546)

Identifier: 28.2.3.2
Parent bin: Plant reproduction > gametogenesis > female gametophyt

Genes assigned to this bin (1):
- aur62033187-ra
